L-valine biosynthesis in Campylobacter ureolyticus ACS-301-V-Sch3b

Class: Amino-acid biosynthesis. Proteins placed by automatic annotation (unreviewed entries).

Sub-pathway: L-valine from pyruvate
Step 1 of 4: acetolactate synthase (EC 2.2.1.6). Genes: HMPREF9309_01231 (S3XD16), HMPREF9309_01230 (S3YHS2)
  2 pyruvate + H(+) = (2S)-2-acetolactate + CO2 [RHEA:25249]
Step 2 of 4: ketol-acid reductoisomerase (NADP(+)) (EC 1.1.1.86); ketol-acid reductoisomerase [NAD(P)(+)] (EC 1.1.1.383). Genes: ilvC (HMPREF9309_01188, S3XRD3)
  (2R)-2,3-dihydroxy-3-methylbutanoate + NADP(+) = (2S)-2-acetolactate + NADPH + H(+) [RHEA:22068]
  (2R,3R)-2,3-dihydroxy-3-methylpentanoate + NADP(+) = (S)-2-ethyl-2-hydroxy-3-oxobutanoate + NADPH + H(+) [RHEA:13493]
Step 3 of 4: dihydroxy-acid dehydratase (EC 4.2.1.9). Genes: ilvD (HMPREF9309_00456, S3XG17)
  (2R)-2,3-dihydroxy-3-methylbutanoate = 3-methyl-2-oxobutanoate + H2O [RHEA:24809]
  (2R,3R)-2,3-dihydroxy-3-methylpentanoate = (S)-3-methyl-2-oxopentanoate + H2O [RHEA:27694]
Step 4 of 4: branched-chain-amino-acid transaminase (EC 2.6.1.42). Genes: ilvE (HMPREF9309_00372, S3XKZ4)
  L-isoleucine + 2-oxoglutarate = (S)-3-methyl-2-oxopentanoate + L-glutamate [RHEA:24801]
  L-valine + 2-oxoglutarate = 3-methyl-2-oxobutanoate + L-glutamate [RHEA:24813]
  L-leucine + 2-oxoglutarate = 4-methyl-2-oxopentanoate + L-glutamate [RHEA:18321]
